A KEGG organism pathway
Organism: Mus caroli (Ryukyu mouse) (Eukaryotes > Animals > Mammals > Rodents)
Derived from the reference map by orthology, which does not show that the pathway is active here.

## Reaction sequence 1
Step 1: Lactosylceramide => GM3. CMP-N-acetylneuraminate + Lactosylceramide <=> CMP + GM3 (R05937, EC 2.4.3.9). Catalysed by lactosylceramide alpha-2,3-sialyltransferase (sialyltransferase 9): St3gal5 (110296137).
Step 2: GM3 => GD3. CMP-N-acetylneuraminate + GM3 <=> CMP + GD3 (R05940, EC 2.4.3.8). Catalysed by alpha-N-acetylneuraminate alpha-2,8-sialyltransferase (sialyltransferase 8A): St8sia1 (110296666).
Step 3: GD3 => GT3. CMP-N-acetylneuraminate + GD3 <=> CMP + GT3 (R05947, EC 2.4.3.8). Catalysed by alpha-N-acetyl-neuraminate alpha-2,8-sialyltransferase (sialyltransferase 8E): St8sia5 (110284928); alpha-N-acetylneuraminate alpha-2,8-sialyltransferase (sialyltransferase 8A): St8sia1.

## Further reactions
- Lactosylceramide => GA2. UDP-N-acetyl-D-galactosamine + Lactosylceramide <=> UDP + GA2 (R05938, EC 2.4.1.92). Catalysed by (N-Acetylneuraminyl)-galactosylglucosylceramide N-acetylgalactosaminyltransferase: B4galnt1 (110302844).
- GA2 => Asialo-GM1. UDP-D-galactose + GA2 <=> UDP + Asialo-GM1 (R05956, EC 2.4.1.62). Catalysed by ganglioside galactosyltransferase: B3galt4 (110284218).
- Asialo-GM1 => GM1b. CMP-N-acetylneuraminate + Asialo-GM1 <=> CMP + GM1b (R05957, EC 2.4.3.2). Catalysed by beta-galactoside alpha-2,3-sialyltransferase (sialyltransferase 4A): St3gal1 (110310896); beta-galactoside alpha-2,3-sialyltransferase (sialyltransferase 4B): St3gal2 (110300913).
- GM1b => GD1c. CMP-N-acetylneuraminate + GM1b <=> CMP + GD1c (R05958). Catalysed by alpha-N-acetyl-neuraminate alpha-2,8-sialyltransferase (sialyltransferase 8E): St8sia5.
- GM1b => GD1a. CMP-N-acetylneuraminate + GM1b <=> CMP + GD1a (R05959, EC 2.4.3.7). Catalysed by N-acetylgalactosaminide alpha-2,6-sialyltransferase (sialyltransferase 7C): St6galnac3 (110290963); N-acetylgalactosaminide alpha-2,6-sialyltransferase (sialyltransferase 7D): St6galnac4 (110288812); N-acetylgalactosaminide alpha-2,6-sialyltransferase (sialyltransferase 7E): St6galnac5 (110291619); N-acetylgalactosaminide alpha-2,6-sialyltransferase (sialyltransferase 7F): St6galnac6 (110288797).
- GM3 => GM2. UDP-N-acetyl-D-galactosamine + GM3 <=> UDP + GM2 (R05939, EC 2.4.1.92). Catalysed by (N-Acetylneuraminyl)-galactosylglucosylceramide N-acetylgalactosaminyltransferase: B4galnt1.
- GM2 => GM1. UDP-D-galactose + GM2 <=> UDP + GM1 (R05941, EC 2.4.1.62). Catalysed by ganglioside galactosyltransferase: B3galt4.
- GM1 => GD1a. CMP-N-acetylneuraminate + GM1 <=> CMP + GD1a (R05942, EC 2.4.3.2). Catalysed by beta-galactoside alpha-2,3-sialyltransferase (sialyltransferase 4A): St3gal1; beta-galactoside alpha-2,3-sialyltransferase (sialyltransferase 4B): St3gal2.
- GD1a => GT1a. CMP-N-acetylneuraminate + GD1a <=> CMP + GT1a (R05943, EC 2.4.3.-). Catalysed by alpha-N-acetyl-neuraminate alpha-2,8-sialyltransferase (sialyltransferase 8E): St8sia5.
- GD1a => GT1aalpha. CMP-N-acetylneuraminate + GD1a <=> CMP + GT1aalpha (R05945). Catalysed by N-acetylgalactosaminide alpha-2,6-sialyltransferase (sialyltransferase 7F): St6galnac6.
- GM1 => GM2. GM1 + H2O <=> GM2 + D-Galactose (R06010, EC 3.2.1.23). Catalysed by beta-galactosidase: Glb1 (110301926).
- GM2 => GM3. GM2 + H2O <=> GM3 + N-Acetyl-D-galactosamine (R06004, EC 3.2.1.52). Catalysed by hexosaminidase: Hexa (110301320), Hexb (110307867).
- GD3 => GD2. UDP-N-acetyl-D-galactosamine + GD3 <=> UDP + GD2 (R05946, EC 2.4.1.92). Catalysed by (N-Acetylneuraminyl)-galactosylglucosylceramide N-acetylgalactosaminyltransferase: B4galnt1.
- GD2 => GD1b. UDP-D-galactose + GD2 <=> UDP + GD1b (R05948, EC 2.4.1.62). Catalysed by ganglioside galactosyltransferase: B3galt4.
- GD1b => GT1b. CMP-N-acetylneuraminate + GD1b <=> CMP + GT1b (R05949, EC 2.4.3.2). Catalysed by beta-galactoside alpha-2,3-sialyltransferase (sialyltransferase 4A): St3gal1; beta-galactoside alpha-2,3-sialyltransferase (sialyltransferase 4B): St3gal2.
- GT1b => GQ1b. CMP-N-acetylneuraminate + GT1b <=> CMP + GQ1b (R05950, EC 2.4.99.-). Catalysed by alpha-N-acetyl-neuraminate alpha-2,8-sialyltransferase (sialyltransferase 8E): St8sia5.
- GT1b => GQ1balpha. CMP-N-acetylneuraminate + GT1b <=> CMP + GQ1balpha (R05951). Catalysed by N-acetylgalactosaminide alpha-2,6-sialyltransferase (sialyltransferase 7F): St6galnac6.
- GT3 => GT2. UDP-N-acetyl-D-galactosamine + GT3 <=> UDP + GT2 (R05952, EC 2.4.1.92). Catalysed by (N-Acetylneuraminyl)-galactosylglucosylceramide N-acetylgalactosaminyltransferase: B4galnt1.
- GT2 => GT1c. UDP-D-galactose + GT2 <=> UDP + GT1c (R05953, EC 2.4.1.62). Catalysed by ganglioside galactosyltransferase: B3galt4.

## Other genes on the map
- Slc33a1 (110290591): acetyl-coenzyme A transporter 1 isoform X1 [K03372; EC 2.3.1.-]

## Compounds on the reference map, across all species
Lactosylceramide; GM3; GM2; GM1; GD1a; GT1a; GD3; GD2; GD1b; GT1b; GQ1b; GT3; GT2; GT1c; GQ1c; GP1c; GA2; Asialo-GM1; GM1b; GD1c; GD1a; GT1aalpha; GQ1balpha; GM2alpha; GM1alpha; GD1beta; Fucosyl-GM1; N-Acetylgalactosaminyl GM1b; N-Acetylgalactosaminyl GD1a; 9-O-Acetylated GD3; 9-O-Acetylated GT3

Name of this pathway: Glycosphingolipid biosynthesis - ganglio series - Mus caroli (Ryukyu mouse)
KEGG pathway mcal00604
Class: Metabolism > Glycan biosynthesis and metabolism

## Modules complete in this genome
- Glycosphingolipid biosynthesis, ganglio series, LacCer => GT3 (M00069)

## Related pathways
- Sphingolipid metabolism
